Heme synthesis in Candidatus Dorea massiliensis AP6
Subsystem of AGORA2 Candidatus Dorea massiliensis AP6, a genome-scale metabolic model of Candidatus Dorea massiliensis AP6, version 2.01. It holds 5 reactions and 5 genes.

reaction | equation | compartment | EC | gene rule | PMID
CPPPGO: Coproporphyrinogen Oxidase (O2 Required) | Coproporphyrinogen III + 2 H+ + O2 -> 2 CO2 + 2 H2O + Protoporphyrinogen IX | cytosol | 1.3.3.3 | BN347_RS03135 | -
G1SAT: glutamate-1-semialdehyde aminotransferase | L-Glutamate 1-semialdehyde <-> 5-Amino-4-oxopentanoate | cytosol | 5.4.3.8 | BN347_RS16455 | -
PPBNGS: Porphobilinogen Synthase | 2 5-Amino-4-oxopentanoate -> 2 H2O + H+ + Porphobilinogen | cytosol | 4.2.1.24 | BN347_RS16460 | -
HMBS: Hydroxymethylbilane Synthase | H2O + 4 Porphobilinogen -> Hydroxymethylbilane + 4 Ammonium | cytosol | 2.5.1.61, 4.3.1.8 | BN347_RS16470 | -
UPP3S: Uroporphyrinogen-Iii Synthase | Hydroxymethylbilane -> H2O + Uroporphyrinogen III | cytosol | 4.2.1.75 | BN347_RS16465 | -